One subsystem of EMBL GEMs Belliella pelovolcani DSM 46698, a genome-scale metabolic model of Belliella pelovolcani DSM 46698: 18 reactions and 15 genes.
The model file names no subsystems; reactions are grouped by the subsystem or pathway that their identifiers have in BiGG, VMH, KEGG or MetaCyc, so a group may be only a fragment of its pathway.

reaction | equation | compartment | EC | gene rule | PMID
Adenosylhomocysteinase | S-Adenosyl-L-homocysteine + H2O <-> Adenosine + L-Homocysteine | cytosol | 3.3.1.1 | WP_076500676.1 | -
Cystathionine beta synthase | L-Homocysteine + L-Serine -> L-Cystathionine + H2O | cytosol | 4.2.1.22 | WP_076502237.1 | -
Cystathionine g lyase | L-Cystathionine + H2O -> 2-Oxobutanoate + L-Cysteine + Ammonium | cytosol | 4.4.1.1 | WP_076502352.1 | -
Metb1 | L-Cysteine + O Acetyl L homoserine -> Acetate + L-Cystathionine + H+ | cytosol | 2.5.1.48 | WP_076502352.1 | -
O-succinylhomoserine lyase (L-cysteine) | L-Cysteine + O-Succinyl-L-homoserine -> L-Cystathionine + H+ + Succinate | cytosol | 2.5.1.48 | WP_076502352.1 or (WP_076498913.1 and WP_076500336.1) | -
Methionine synthase | 5-Methyltetrahydrofolate + L-Homocysteine -> H+ + L-Methionine + 5,6,7,8-Tetrahydrofolate | cytosol | 2.1.1.13 | WP_076502717.1 | -
Methionine adenosyltransferase | ATP + H2O + L-Methionine -> S-Adenosyl-L-methionine + Phosphate + Diphosphate | cytosol | 2.5.1.6 | WP_076498667.1 | -
Methionine g lyase | H2O + L-Methionine -> 2-Oxobutanoate + Ammonium + Methanethiol | cytosol | 4.4.1.11 | WP_076498913.1 or WP_076502541.1 | -
Methionine oxidation (spontaneous) | Hydrogen peroxide + L-Methionine -> H2O + L-Methionine Sulfoxide | cytosol | - | none (spontaneous) | -
L-methionine-S-oxide reductase | L-Methionine Sulfoxide + Reduced thioredoxin -> H2O + L-Methionine + Oxidized thioredoxin | cytosol | 1.8.4.14 | WP_076499224.1 | -
Methionine oxidation 2 (spontaneous) | Hydrogen peroxide + L-Methionine -> H2O + L-methionine-R-sulfoxide | cytosol | - | none (spontaneous) | -
L-methionine-R-sulfoxide reductase | L-methionine-R-sulfoxide + Reduced thioredoxin -> H2O + L-Methionine + Oxidized thioredoxin | cytosol | 1.8.4.14 | WP_076499917.1 or (WP_076499917.1 and WP_076500011.1) or (WP_076499917.1 and WP_076501167.1) or (WP_076499917.1 and WP_076501175.1) | -
METS | 5-Methyltetrahydrofolate + L-Homocysteine -> L-Methionine + 5,6,7,8-Tetrahydrofolate | cytosol | 2.1.1.13 | WP_076502717.1 | -
Homoserine O trans acetylase | Acetyl-CoA + L-Homoserine <-> CoA + O Acetyl L homoserine | cytosol | 2.3.1.31 | WP_076502427.1 | -
O acetylhomoserine  thiol  lyase | Hydrogen sulfide + O Acetyl L homoserine -> Acetate + H+ + L-Homocysteine | cytosol | 2.5.1.49 | WP_076502352.1 or WP_076502428.1 | -
Homoserine O-succinyltransferase | L-Homoserine + Succinyl-CoA -> CoA + O-Succinyl-L-homoserine | cytosol | 2.3.1.46 | - | -
O-succinylhomoserine lyase (H2S) | Hydrogen sulfide + O-Succinyl-L-homoserine -> H+ + L-Homocysteine + Succinate | cytosol | 2.5.1.48 | WP_076502352.1 | -
O succinylhomoserine lyase  elimination   reversible | H2O + O-Succinyl-L-homoserine -> 2-Oxobutanoate + H+ + Ammonium + Succinate | cytosol | 4.2.99.9 | WP_076502352.1 or (WP_076498913.1 and WP_076500336.1) | -

Subsystem: Methionine Metabolism